Molybdopterin biosynthesis in Aestuariivirga litoralis

Class: Cofactor biosynthesis. Proteins placed by automatic annotation (unreviewed entries).

Member: molybdopterin synthase (EC 2.8.1.12). Genes: DK847_12515 (A0A2W2BT36)
  2 [molybdopterin-synthase sulfur-carrier protein]-C-terminal-Gly-aminoethanethioate + cyclic pyranopterin phosphate + H2O = molybdopterin + 2 [molybdopterin-synthase sulfur-carrier protein]-C-terminal Gly-Gly + 2 H(+) [RHEA:26333]
Member: molybdopterin molybdotransferase (EC 2.10.1.1). Genes: DK847_11205 (A0A2W2ANJ3)
  adenylyl-molybdopterin + molybdate = Mo-molybdopterin + AMP + H(+) [RHEA:35047]
Member: GTP 3',8-cyclase (EC 4.1.99.22). Genes: moaA (DK847_05295, A0A2W2CCD0)
  GTP + AH2 + S-adenosyl-L-methionine = (8S)-3',8-cyclo-7,8-dihydroguanosine 5'-triphosphate + 5'-deoxyadenosine + L-methionine + A + H(+) [RHEA:49576]
Member: cyclic pyranopterin monophosphate synthase (EC 4.6.1.17). Genes: moaC (DK847_11200, A0A2W2B9Q5)
  (8S)-3',8-cyclo-7,8-dihydroguanosine 5'-triphosphate = cyclic pyranopterin phosphate + diphosphate [RHEA:49580]
Other members. Genes: moaB (DK847_17325, A0A2W2B5K2), moaD (DK847_00995, A0A2W2BRU6)
